A KEGG organism pathway
Organism: Pseudomonas hormoni (Prokaryotes > Bacteria > other Gammaproteobacteria > Pseudomonas)
Derived from the reference map by orthology, which does not show that the pathway is active here.
Only part of this genome's gene assignments is listed here.

Genes:
rplA (KJF94_23605): large subunit ribosomal protein L1 [K02863]
rplJ (KJF94_23600): large subunit ribosomal protein L10 [K02864]
rplK (KJF94_23610): large subunit ribosomal protein L11 [K02867]
rplN (KJF94_23505): large subunit ribosomal protein L14 [K02874]
rplO (KJF94_23460): large subunit ribosomal protein L15 [K02876]
rplP (KJF94_23520): large subunit ribosomal protein L16 [K02878]
rplQ (KJF94_23425): large subunit ribosomal protein L17 [K02879]
rplR (KJF94_23475): large subunit ribosomal protein L18 [K02881]
rplB (KJF94_23540): large subunit ribosomal protein L2 [K02886]
rplT (KJF94_06930): large subunit ribosomal protein L20 [K02887]
rplU (KJF94_22500): large subunit ribosomal protein L21 [K02888]
rplV (KJF94_23530): large subunit ribosomal protein L22 [K02890]
rplW (KJF94_23545): large subunit ribosomal protein L23 [K02892]
rplX (KJF94_23500): large subunit ribosomal protein L24 [K02895]
KJF94_21755: 50S ribosomal protein L25/general stress protein Ctc [K02897]
rpmA (KJF94_22495): large subunit ribosomal protein L27 [K02899]
rpmB (KJF94_25750): large subunit ribosomal protein L28 [K02902]
rpmC (KJF94_23515): large subunit ribosomal protein L29 [K02904]
rplC (KJF94_23555): large subunit ribosomal protein L3 [K02906]
rpmD (KJF94_23465): large subunit ribosomal protein L30 [K02907]
rpmE (KJF94_28540): large subunit ribosomal protein L31 [K02909]
rpmF (KJF94_18880): large subunit ribosomal protein L32 [K02911]
rpmG (KJF94_25745): large subunit ribosomal protein L33 [K02913]
rpmH (KJF94_26565): large subunit ribosomal protein L34 [K02914]
rpmI (KJF94_06925): large subunit ribosomal protein L35 [K02916]
rpmJ (KJF94_23450): large subunit ribosomal protein L36 [K02919]
rplD (KJF94_23550): large subunit ribosomal protein L4 [K02926]
rplE (KJF94_23495): large subunit ribosomal protein L5 [K02931]
rplL (KJF94_23595): large subunit ribosomal protein L7/L12 [K02935]
rplI (KJF94_29330): large subunit ribosomal protein L9 [K02939]
rpsA (KJF94_05375): small subunit ribosomal protein S1 [K02945]
rpsK (KJF94_23440): small subunit ribosomal protein S11 [K02948]
rpsL (KJF94_23580): small subunit ribosomal protein S12 [K02950]
rpsM (KJF94_23445): small subunit ribosomal protein S13 [K02952]
rpsN (KJF94_23490): small subunit ribosomal protein S14 [K02954]
rpsO (KJF94_00470): small subunit ribosomal protein S15 [K02956]
rpsP (KJF94_02175): small subunit ribosomal protein S16 [K02959]
rpsQ (KJF94_23510): small subunit ribosomal protein S17 [K02961]
rpsR (KJF94_29320): small subunit ribosomal protein S18 [K02963]
rpsS (KJF94_23535): small subunit ribosomal protein S19 [K02965]
rpsB (KJF94_02560): small subunit ribosomal protein S2 [K02967]
rpsT (KJF94_22475): small subunit ribosomal protein S20 [K02968]
rpsU (KJF94_23920): small subunit ribosomal protein S21 [K02970]
rpsC (KJF94_23525): small subunit ribosomal protein S3 [K02982]
rpsD (KJF94_23435): small subunit ribosomal protein S4 [K02986]
rpsE (KJF94_23470): small subunit ribosomal protein S5 [K02988]
rpsF (KJF94_29315): small subunit ribosomal protein S6 [K02990]
rpsG (KJF94_23575): small subunit ribosomal protein S7 [K02992]
rpsH (KJF94_23485): small subunit ribosomal protein S8 [K02994]
rpsI (KJF94_21450): small subunit ribosomal protein S9 [K02996]

The pathway described above: Ribosome - Pseudomonas hormoni
KEGG pathway phom03010
Class: Genetic Information Processing > Translation
